Organism: Chitinophaga varians. Proteins placed by automatic annotation (unreviewed entries).

Sub-pathway: protoheme from protoporphyrin-IX
Step 1 of 1: protoporphyrin ferrochelatase (EC 4.98.1.1); coproporphyrin ferrochelatase (EC 4.99.1.9). Genes: hemH (HGH92_17770, A0A847S3R7)
  heme b + 2 H(+) = protoporphyrin IX + Fe(2+) [RHEA:22584]
  Fe-coproporphyrin III + 2 H(+) = coproporphyrin III + Fe(2+) [RHEA:49572]

Not placed at a step:
Member: coproporphyrinogen III oxidase (coproporphyrin-forming) (EC 1.3.3.15). Genes: hemG (HGH92_17775, A0A847RT67)
  coproporphyrinogen III + 3 O2 = coproporphyrin III + 3 H2O2 [RHEA:43436]

Pathway: protoheme biosynthesis (porphyrin-containing compound metabolism) in Chitinophaga varians.
